Rfx3
Organism: Mus musculus (translated from human by orthology)
Evidence: text mining, prediction, high-throughput screens or automatic expansion of pathway diagrams; not curated as such by hand
Identifier: P48381
Protein name: Transcription factor RFX3

Text-mined or predicted regulation:
- E2f4 (Transcription factor E2F4) regulates transcription of Rfx3 [HTRIdb, PAZAR, DoRothEA confidence D; PMID 17531812]
- Transcription factors without a cited paper, each regulates transcription of Rfx3: Batf, Bcl11a, Erg, Foxa2, Foxj2, Foxp1, Gabpa, Gtf2b, Irf4, Junb, Mafb, Mafg, Mafk, Myc, Nfe2, Nfkb2, Pdx1, Pou4f2, Runx3, Six2, Sox2, Terf1, Terf2 [ReMap, DoRothEA confidence D]; Cebpa, Ctcf, E2f1, Egr1, Ets1, Fos, Hnf4a, Prdm14, Tal1, Tfap2c, Tp53 [PAZAR, DoRothEA confidence D]; Foxa1, Gata2, Gata3, Spi1, Stat1 [PAZAR, ReMap, DoRothEA confidence B]; Hoxb13 [HOCOMOCO, ReMap, DoRothEA confidence C]; Rbpj [ARACNe-GTEx, ReMap, DoRothEA confidence C]; Spib [JASPAR, ReMap, DoRothEA confidence C]